MapMan bin: Coenzyme metabolism > tetrahydrofolate metabolism > dihydrofolate reductase
Species: Medicago truncatula
Database: MapMan bin assignment (PLAZA 5.0)
Identifier: 7.5.5
Parent bin: Coenzyme metabolism > tetrahydrofolate metabolism

Genes assigned to this bin (3):
- Medtr4g070670
- Medtr3g117080
- Medtr6g015630
